Organism: Oryza longistaminata

Inferred computationally, by protein orthology, from the curated rice pathway; names of forms and residue numbers follow that pathway's proteins.

Steps, following the curated links (steps without a link are placed after those that make their inputs):

Step 1. Conversion of uracil to dihydrouracil
Inputs: NADPH + Ura
Outputs: 5,6-Dihydrouracil + NADP+
Location: plastid stroma
Enzyme or catalyst: KN540349.1_FG005, dihydropyrimidine dehydrogenase (NADP+) activity (EC 1.3.1.2)
Where:
  Ura = uracil

Step 2. Conversion of dihydrouracil to ureidopropionate
Inputs: H2O + 5,6-Dihydrouracil
Outputs: UPROP
Location: cytosol
Enzyme or catalyst: KN539386.1_FG005, dihydropyrimidinase activity (EC 3.5.2.2)
Where:
  UPROP = N-carbamoyl-beta-alaninate
Next: step 3

Step 3. Formation of Beta-alanine from ureidopropionate
Inputs: H2O + UPROP
Outputs: NH3 + CO2 + b-Ala
Location: cytosol
Enzyme or catalyst: KN540004.1_FG003, beta-ureidopropionase activity (EC 3.5.1.6)
Where:
  b-Ala = beta-alanine zwitterion

Genes (3): KN539386.1_FG005, KN540004.1_FG003, KN540349.1_FG005

These steps make up the pathway: Beta-alanine biosynthesis III
Plant Reactome R-OLO-1119297; GO: beta-alanine biosynthetic process (GO:0019483)

Parent pathway: Amino acid biosynthesis